One subsystem of EMBL GEMs Streptomyces cinnamoneus ATCC 12686, a genome-scale metabolic model of Streptomyces cinnamoneus ATCC 12686: 4 reactions and 3 genes.
The model file names no subsystems; reactions are grouped by the subsystem or pathway that their identifiers have in BiGG, VMH, KEGG or MetaCyc, so a group may be only a fragment of its pathway.

1. Quinon:iron(III) oxidoreductase
   2 Fe3+ [extracellular space] + Ubiquinol [cytosol] -> 2 Fe2+ [extracellular space] + 2 H+ [extracellular space] + Ubiquinone [cytosol]

2. Ferredoxin NADPH linked hydrogenase
   2 H2 + NADP+ + Ferredoxin (oxidized form 4:2) <-> 3 H+ + NADPH + Ferredoxin (reduced form 4:2)  (cytosol)

3. NADH dehydrogenase
   3 H+ [cytosol] + NADH [cytosol] + Ubiquinone [cytosol] -> NAD+ [cytosol] + 2 H+ [extracellular space] + Ubiquinol [cytosol]
   Genes: WP_071963323.1 or WP_071966375.1

4. Succinate dehydrogenase cytochrome b
   FADH2 + Ubiquinone -> FAD + Ubiquinol  (cytosol)
   Genes: WP_071967390.1

Genes: WP_071963323.1, WP_071966375.1, WP_071967390.1

Subsystem: Energy Metabolism